# Hormone signaling - Pyricularia pennisetigena
KEGG pathway ppei04081
Organism: Pyricularia pennisetigena (Eukaryotes > Fungi > Ascomycetes > Sordariomycetes)
Derived from the reference map by orthology, which does not show that the pathway is active here.
Class: Environmental Information Processing > Signaling molecules and interaction

## Interactions and regulation (reference wiring, genes placed by orthology)
* 3',5'-Cyclic AMP activates PpBr36_05955 [PKA]/PpBr36_09231 [PKA].
* PpBr36_03579 [GNB1] activates PpBr36_01814 [RHOA].

## Genes
* PpBr36_03579: hypothetical protein [K04536]
* PpBr36_05955: uncharacterized protein [K04345; EC 2.7.11.11]
* PpBr36_09231: uncharacterized protein [K04345; EC 2.7.11.11]
* PpBr36_01344: hypothetical protein [K04630]
* PpBr36_01995: hypothetical protein [K04630]
* PpBr36_08783: hypothetical protein [K04630]
* PpBr36_10661: uncharacterized protein [K14685]
* PpBr36_01814: hypothetical protein [K04513]
* PpBr36_03448: hypothetical protein [K07297]
* PpBr36_05419: hypothetical protein [K07297]
